Glycerophospholipid metabolism in Azorhizobium doebereinerae UFLA1 100
Subsystem of EMBL GEMs Azorhizobium doebereinerae UFLA1 100, a genome-scale metabolic model of Azorhizobium doebereinerae UFLA1 100. It holds 118 reactions and 15 genes.
The model file names no subsystems; reactions are grouped by the subsystem or pathway that their identifiers have in BiGG, VMH, KEGG or MetaCyc, so a group may be only a fragment of its pathway.

1. Acyl-(acyl carrier protein):phosphate acyltransferase (C12:0) (ACPPAT120)
   Dodecanoyl-ACP (n-C12:0ACP) + H+ + Phosphate → Acyl carrier protein + Dodecanoly-phosphate (n-C12:0)  (cytosol)
   Genes: WP_029002365.1 or (WP_029002365.1 and WP_029003376.1)

2. Acyl-phosphate:glycerol-3-phosphate acyltransferase (C12:0) (APG3PAT120)
   Dodecanoly-phosphate (n-C12:0) + Glycerol 3-phosphate → 1-dodecanoyl-sn-glycerol 3-phosphate + H+ + Phosphate  (cytosol)
   Genes: WP_035715337.1

3. 1-tetradecanoyl-sn-glycerol 3-phosphate O-acyltransferase (n-C12:0) (AGPAT120), EC 2.3.1.51
   1-dodecanoyl-sn-glycerol 3-phosphate + Dodecanoyl-ACP (n-C12:0ACP) → Acyl carrier protein + 1,2-didodecanoyl-sn-glycerol 3-phosphate  (cytosol)

4. CDP-diacylglycerol synthetase (n-C12:0) (DASYN120), EC 2.7.7.41
   CTP + H+ + 1,2-didodecanoyl-sn-glycerol 3-phosphate → CDP-1,2-didodecanoylglycerol + Diphosphate  (cytosol)
   Genes: WP_035715784.1

5. Phosphatidylglycerol synthase (n-C12:0) (PGSA120), EC 2.7.8.5
   CDP-1,2-didodecanoylglycerol + Glycerol 3-phosphate → CMP + H+ + Phosphatidylglycerophosphate (didodecanoyl, n-C12:0)  (cytosol)
   Genes: WP_029004971.1 or WP_029005652.1

6. Phosphatidylserine syntase (n-C12:0) (PSSA120), EC 2.7.8.8
   CDP-1,2-didodecanoylglycerol + L-Serine → CMP + H+ + Phosphatidylserine (didodecanoyl, n-C12:0)  (cytosol)

7. Phosphatidylserine decarboxylase (n-C12:0) (PSD120), EC 4.1.1.65
   H+ + Phosphatidylserine (didodecanoyl, n-C12:0) → CO2 + Phosphatidylethanolamine (didodecanoyl, n-C12:0)  (cytosol)
   Genes: WP_029002846.1

8. Acylphosphatase (C12:0) (APH120)
   Dodecanoly-phosphate (n-C12:0) + H2O → Dodecanoate (n-C12:0) + 2 H+ + Phosphate  (cytosol)
   Genes: WP_029002342.1

9. 2-acyl-glycerophospho-glycerol acyltransferase (n-C12:0) (2AGPGAT120)
   2-Acyl-sn-glycero-3-phosphoglycerol (n-C12:0) + ATP + Dodecanoate (n-C12:0) → AMP + Phosphatidylglycerol (didodecanoyl, n-C12:0) + Diphosphate  (cytosol)
   Genes: WP_035716530.1

10. Acyl-(acyl carrier protein):phosphate acyltransferase (C14:0) (ACPPAT140)
   H+ + Myristoyl-ACP (n-C14:0ACP) + Phosphate → Acyl carrier protein + Tetradecanoyl-phosphate (n-C14:0)  (cytosol)
   Genes: WP_029002365.1 or (WP_029002365.1 and WP_029003376.1)

11. Acyl-phosphate:glycerol-3-phosphate acyltransferase (C14:0) (APG3PAT140)
   Glycerol 3-phosphate + Tetradecanoyl-phosphate (n-C14:0) → 1-tetradecanoyl-sn-glycerol 3-phosphate + H+ + Phosphate  (cytosol)
   Genes: WP_035715337.1

12. 1-tetradecanoyl-sn-glycerol 3-phosphate O-acyltransferase (n-C14:0) (AGPAT140), EC 2.3.1.51
   1-tetradecanoyl-sn-glycerol 3-phosphate + Myristoyl-ACP (n-C14:0ACP) → Acyl carrier protein + 1,2-ditetradecanoyl-sn-glycerol 3-phosphate  (cytosol)

13. CDP-diacylglycerol synthetase (n-C14:0) (DASYN140), EC 2.7.7.41
   CTP + H+ + 1,2-ditetradecanoyl-sn-glycerol 3-phosphate → CDP-1,2-ditetradecanoylglycerol + Diphosphate  (cytosol)

14. Phosphatidylglycerol synthase (n-C14:0) (PGSA140)
   CDP-1,2-ditetradecanoylglycerol + Glycerol 3-phosphate → CMP + H+ + Phosphatidylglycerophosphate (ditetradecanoyl, n-C14:0)  (cytosol)
   Genes: WP_029004971.1 or WP_029005652.1

15. Phosphatidylserine syntase (n-C14:0) (PSSA140)
   CDP-1,2-ditetradecanoylglycerol + L-Serine → CMP + H+ + Phosphatidylserine (ditetradecanoyl, n-C14:0)  (cytosol)

16. Phosphatidylserine decarboxylase (n-C14:0) (PSD140)
   H+ + Phosphatidylserine (ditetradecanoyl, n-C14:0) → CO2 + Phosphatidylethanolamine (ditetradecanoyl, n-C14:0)  (cytosol)
   Genes: WP_029002846.1

17. Acylphosphatase (C14:0) (APH140)
   H2O + Tetradecanoyl-phosphate (n-C14:0) → 2 H+ + Phosphate + Tetradecanoate (n-C14:0)  (cytosol)
   Genes: WP_029002342.1

18. 2-acyl-glycerophospho-glycerol acyltransferase (n-C14:0) (2AGPGAT140)
   2-Acyl-sn-glycero-3-phosphoglycerol (n-C14:0) + ATP + Tetradecanoate (n-C14:0) → AMP + Phosphatidylglycerol (ditetradecanoyl, n-C14:0) + Diphosphate  (cytosol)
   Genes: WP_035716530.1

19. Acyl-(acyl carrier protein):phosphate acyltransferase (C14:1) (ACPPAT141)
   H+ + Phosphate + Cis-tetradec-7-enoyl-[acyl-carrier protein] (n-C14:1) → Acyl carrier protein + Tetradecanoyl-phosphate (n-C14:1)  (cytosol)
   Genes: WP_029002365.1 or (WP_029002365.1 and WP_029003376.1)

20. Acyl-phosphate:glycerol-3-phosphate acyltransferase (C14:1) (APG3PAT141)
   Glycerol 3-phosphate + Tetradecanoyl-phosphate (n-C14:1) → 1-tetradec-7-enoyl-sn-glycerol 3-phosphate + H+ + Phosphate  (cytosol)
   Genes: WP_035715337.1

21. 1-tetradec-7-enoyl-sn-glycerol 3-phosphate O-acyltransferase (n-C14:1) (AGPAT141), EC 2.3.1.51
   1-tetradec-7-enoyl-sn-glycerol 3-phosphate + Cis-tetradec-7-enoyl-[acyl-carrier protein] (n-C14:1) → Acyl carrier protein + 1,2-ditetradec-7-enoyl-sn-glycerol 3-phosphate  (cytosol)

22. CDP-diacylglycerol synthetase (n-C14:1) (DASYN141), EC 2.7.7.41
   CTP + H+ + 1,2-ditetradec-7-enoyl-sn-glycerol 3-phosphate → CDP-1,2-ditetradec-7-enoylglycerol + Diphosphate  (cytosol)

23. Phosphatidylglycerol synthase (n-C14:1) (PGSA141)
   CDP-1,2-ditetradec-7-enoylglycerol + Glycerol 3-phosphate → CMP + H+ + Phosphatidylglycerophosphate (ditetradec-7-enoyl, n-C14:1)  (cytosol)
   Genes: WP_029004971.1 or WP_029005652.1

24. Acylphosphatase (C14:1) (APH141)
   H2O + Tetradecanoyl-phosphate (n-C14:1) → 2 H+ + Phosphate + Tetradecenoate (n-C14:1)  (cytosol)
   Genes: WP_029002342.1

25. 2-acyl-glycerophospho-ethanolamine acyltransferase (n-C14:1) (2AGPEAT141)
   2-Acyl-sn-glycero-3-phosphoethanolamine (n-C14:1) + ATP + Tetradecenoate (n-C14:1) → AMP + Phosphatidylethanolamine (ditetradec-7-enoyl, n-C14:1) + Diphosphate  (cytosol)
   Genes: WP_035716530.1

26. 2-acyl-glycerophospho-glycerol acyltransferase (n-C14:1) (2AGPGAT141)
   2-Acyl-sn-glycero-3-phosphoglycerol (n-C14:1) + ATP + Tetradecenoate (n-C14:1) → AMP + Phosphatidylglycerol (ditetradec-7-enoyl, n-C14:1) + Diphosphate  (cytosol)
   Genes: WP_035716530.1

27. Acyl-(acyl carrier protein):phosphate acyltransferase (C16:0) (ACPPAT160)
   H+ + Palmitoyl-ACP (n-C16:0ACP) + Phosphate → Acyl carrier protein + Hexadecanoyl-phosphate (n-C16:0)  (cytosol)
   Genes: WP_029002365.1 or (WP_029002365.1 and WP_029003376.1)

28. Acyl-phosphate:glycerol-3-phosphate acyltransferase (C16:0) (APG3PAT160)
   Glycerol 3-phosphate + Hexadecanoyl-phosphate (n-C16:0) → 1-hexadecanoyl-sn-glycerol 3-phosphate + H+ + Phosphate  (cytosol)
   Genes: WP_035715337.1

29. 1-hexadecanoyl-sn-glycerol 3-phosphate O-acyltransferase (n-C16:0) (AGPAT160), EC 2.3.1.51
   1-hexadecanoyl-sn-glycerol 3-phosphate + Palmitoyl-ACP (n-C16:0ACP) → Acyl carrier protein + 1,2-dihexadecanoyl-sn-glycerol 3-phosphate  (cytosol)

30. CDP-diacylglycerol synthetase (n-C16:0) (DASYN160), EC 2.7.7.41
   CTP + H+ + 1,2-dihexadecanoyl-sn-glycerol 3-phosphate → CDP-1,2-dihexadecanoylglycerol + Diphosphate  (cytosol)
   Genes: WP_035715784.1

31. Phosphatidylglycerol synthase (n-C16:0) (PGSA160), EC 2.7.8.5
   CDP-1,2-dihexadecanoylglycerol + Glycerol 3-phosphate → CMP + H+ + Phosphatidylglycerophosphate (dihexadecanoyl, n-C16:0)  (cytosol)
   Genes: WP_029004971.1 or WP_029005652.1

32. Phosphatidylserine syntase (n-C16:0) (PSSA160), EC 2.7.8.8
   CDP-1,2-dihexadecanoylglycerol + L-Serine → CMP + H+ + Phosphatidylserine (dihexadecanoyl, n-C16:0)  (cytosol)
   Genes: WP_029002845.1

33. Phosphatidylserine decarboxylase (n-C16:0) (PSD160), EC 4.1.1.65
   H+ + Phosphatidylserine (dihexadecanoyl, n-C16:0) → CO2 + Phosphatidylethanolamine (dihexadecanoyl, n-C16:0)  (cytosol)
   Genes: WP_029002846.1

34. Acylphosphatase (C16:0) (APH160)
   H2O + Hexadecanoyl-phosphate (n-C16:0) → 2 H+ + Hexadecanoate (n-C16:0) + Phosphate  (cytosol)
   Genes: WP_029002342.1

35. 2-acyl-glycerophospho-glycerol acyltransferase (n-C16:0) (2AGPGAT160)
   2-Acyl-sn-glycero-3-phosphoglycerol (n-C16:0) + ATP + Hexadecanoate (n-C16:0) → AMP + Phosphatidylglycerol (dihexadecanoyl, n-C16:0) + Diphosphate  (cytosol)
   Genes: WP_035716530.1

36. Acyl-(acyl carrier protein):phosphate acyltransferase (C16:1) (ACPPAT161)
   H+ + Cis-hexadec-9-enoyl-[acyl-carrier protein] (n-C16:1) + Phosphate → Acyl carrier protein + Hexadecanoyl-phosphate (n-C16:1)  (cytosol)
   Genes: WP_029002365.1 or (WP_029002365.1 and WP_029003376.1)

37. Acyl-phosphate:glycerol-3-phosphate acyltransferase (C16:1) (APG3PAT161)
   Glycerol 3-phosphate + Hexadecanoyl-phosphate (n-C16:1) → 1-hexadec-9-enoyl-sn-glycerol 3-phosphate + H+ + Phosphate  (cytosol)
   Genes: WP_035715337.1

38. 1-hexadec-7-enoyl-sn-glycerol 3-phosphate O-acyltransferase (n-C16:1) (AGPAT161), EC 2.3.1.51
   1-hexadec-9-enoyl-sn-glycerol 3-phosphate + Cis-hexadec-9-enoyl-[acyl-carrier protein] (n-C16:1) → Acyl carrier protein + 1,2-dihexadec-9-enoyl-sn-glycerol 3-phosphate  (cytosol)

39. CDP-diacylglycerol synthetase (n-C16:1) (DASYN161), EC 2.7.7.41
   CTP + H+ + 1,2-dihexadec-9-enoyl-sn-glycerol 3-phosphate → CDP-1,2-dihexadec-9-enoylglycerol + Diphosphate  (cytosol)
   Genes: WP_035715784.1

40. Phosphatidylglycerol synthase (n-C16:1) (PGSA161), EC 2.7.8.5
   CDP-1,2-dihexadec-9-enoylglycerol + Glycerol 3-phosphate → CMP + H+ + Phosphatidylglycerophosphate (dihexadec-9-enoyl, n-C16:1)  (cytosol)
   Genes: WP_029004971.1 or WP_029005652.1

41. Acylphosphatase (C16:1) (APH161)
   H2O + Hexadecanoyl-phosphate (n-C16:1) → 2 H+ + Hexadecenoate (n-C16:1) + Phosphate  (cytosol)
   Genes: WP_029002342.1

42. 2-acyl-glycerophospho-ethanolamine acyltransferase (n-C16:1) (2AGPEAT161)
   2-Acyl-sn-glycero-3-phosphoethanolamine (n-C16:1) + ATP + Hexadecenoate (n-C16:1) → AMP + Phosphatidylethanolamine (dihexadec-9enoyl, n-C16:1) + Diphosphate  (cytosol)
   Genes: WP_035716530.1

43. 2-acyl-glycerophospho-glycerol acyltransferase (n-C16:1) (2AGPGAT161)
   2-Acyl-sn-glycero-3-phosphoglycerol (n-C16:1) + ATP + Hexadecenoate (n-C16:1) → AMP + Phosphatidylglycerol (dihexadec-9-enoyl, n-C16:1) + Diphosphate  (cytosol)
   Genes: WP_035716530.1

44. Acyl-(acyl carrier protein):phosphate acyltransferase (C18:0) (ACPPAT180)
   H+ + Octadecanoyl-ACP (n-C18:0ACP) + Phosphate → Acyl carrier protein + Octadecanoyl-phosphate (n-C18:0)  (cytosol)
   Genes: WP_029002365.1 or (WP_029002365.1 and WP_029003376.1)

45. Acyl-phosphate:glycerol-3-phosphate acyltransferase (C18:0) (APG3PAT180)
   Glycerol 3-phosphate + Octadecanoyl-phosphate (n-C18:0) → 1-octadecanoyl-sn-glycerol 3-phosphate + H+ + Phosphate  (cytosol)
   Genes: WP_035715337.1

46. 1-octadecanoyl-sn-glycerol 3-phosphate O-acyltransferase (n-C18:0) (AGPAT180), EC 2.3.1.51
   1-octadecanoyl-sn-glycerol 3-phosphate + Octadecanoyl-ACP (n-C18:0ACP) → Acyl carrier protein + 1,2-dioctadecanoyl-sn-glycerol 3-phosphate  (cytosol)

47. CDP-diacylglycerol synthetase (n-C18:0) (DASYN180), EC 2.7.7.41
   CTP + H+ + 1,2-dioctadecanoyl-sn-glycerol 3-phosphate → CDP-1,2-dioctadecanoylglycerol + Diphosphate  (cytosol)
   Genes: WP_035715784.1

48. Phosphatidylglycerol synthase (n-C18:0) (PGSA180), EC 2.7.8.5
   CDP-1,2-dioctadecanoylglycerol + Glycerol 3-phosphate → CMP + H+ + Phosphatidylglycerophosphate (dioctadecanoyl, n-C18:0)  (cytosol)
   Genes: WP_029004971.1 or WP_029005652.1

49. Phosphatidylserine syntase (n-C18:0) (PSSA180), EC 2.7.8.8
   CDP-1,2-dioctadecanoylglycerol + L-Serine → CMP + H+ + Phosphatidylserine (dioctadecanoyl, n-C18:0)  (cytosol)
   Genes: WP_029002845.1

50. Phosphatidylserine decarboxylase (n-C18:0) (PSD180), EC 4.1.1.65
   H+ + Phosphatidylserine (dioctadecanoyl, n-C18:0) → CO2 + Phosphatidylethanolamine (dioctadecanoyl, n-C18:0)  (cytosol)
   Genes: WP_029002846.1

51. Acylphosphatase (C18:0) (APH180)
   H2O + Octadecanoyl-phosphate (n-C18:0) → 2 H+ + Octadecanoate (n-C18:0) + Phosphate  (cytosol)
   Genes: WP_029002342.1

52. 2-acyl-glycerophospho-glycerol acyltransferase (n-C18:0) (2AGPGAT180)
   2-Acyl-sn-glycero-3-phosphoglycerol (n-C18:0) + ATP + Octadecanoate (n-C18:0) → AMP + Phosphatidylglycerol (dioctadecanoyl, n-C18:0) + Diphosphate  (cytosol)
   Genes: WP_035716530.1

53. Acyl-(acyl carrier protein):phosphate acyltransferase (C18:1) (ACPPAT181)
   H+ + Cis-octadec-11-enoyl-[acyl-carrier protein] (n-C18:1) + Phosphate → Acyl carrier protein + Octadecanoyl-phosphate (n-C18:1)  (cytosol)
   Genes: WP_029002365.1 or (WP_029002365.1 and WP_029003376.1)

54. Acyl-phosphate:glycerol-3-phosphate acyltransferase (C18:1) (APG3PAT181)
   Glycerol 3-phosphate + Octadecanoyl-phosphate (n-C18:1) → 1-octadec-11-enoyl-sn-glycerol 3-phosphate + H+ + Phosphate  (cytosol)
   Genes: WP_035715337.1

55. 1-octadec-7-enoyl-sn-glycerol 3-phosphate O-acyltransferase (n-C18:1) (AGPAT181), EC 2.3.1.51
   1-octadec-11-enoyl-sn-glycerol 3-phosphate + Cis-octadec-11-enoyl-[acyl-carrier protein] (n-C18:1) → Acyl carrier protein + 1,2-dioctadec-11-enoyl-sn-glycerol 3-phosphate  (cytosol)

56. CDP-diacylglycerol synthetase (n-C18:1) (DASYN181), EC 2.7.7.41
   CTP + H+ + 1,2-dioctadec-11-enoyl-sn-glycerol 3-phosphate → CDP-1,2-dioctadec-11-enoylglycerol + Diphosphate  (cytosol)
   Genes: WP_035715784.1

57. Phosphatidylglycerol synthase (n-C18:1) (PGSA181), EC 2.7.8.5
   CDP-1,2-dioctadec-11-enoylglycerol + Glycerol 3-phosphate → CMP + H+ + Phosphatidylglycerophosphate (dioctadec-11-enoyl, n-C18:1)  (cytosol)
   Genes: WP_029004971.1 or WP_029005652.1

58. Phosphatidylserine syntase (n-C18:1) (PSSA181), EC 2.7.8.8
   CDP-1,2-dioctadec-11-enoylglycerol + L-Serine → CMP + H+ + Phosphatidylserine (dioctadec-11-enoyl, n-C18:1)  (cytosol)

59. Phosphatidylserine decarboxylase (n-C18:1) (PSD181), EC 4.1.1.65
   H+ + Phosphatidylserine (dioctadec-11-enoyl, n-C18:1) → CO2 + Phosphatidylethanolamine (dioctadec-11-enoyl, n-C18:1)  (cytosol)
   Genes: WP_029002846.1

60. Acylphosphatase (C18:1) (APH181)
   H2O + Octadecanoyl-phosphate (n-C18:1) → 2 H+ + Octadecenoate (n-C18:1) + Phosphate  (cytosol)
   Genes: WP_029002342.1

61. 2-acyl-glycerophospho-glycerol acyltransferase (n-C18:1) (2AGPGAT181)
   2-Acyl-sn-glycero-3-phosphoglycerol (n-C18:1) + ATP + Octadecenoate (n-C18:1) → AMP + Phosphatidylglycerol (dioctadec-11-enoyl, n-C18:1) + Diphosphate  (cytosol)
   Genes: WP_035716530.1

62. Glycerophosphodiester phosphodiesterase (Glycerophosphocholine) (GPDDA1), EC 3.1.4.46
   Sn-Glycero-3-phosphocholine + H2O → Choline + Glycerol 3-phosphate + H+  (cytosol)
   Genes: WP_029002339.1

63. Glycerol-3-phosphate dehydrogenase (NAD) (G3PD1), EC 1.1.1.94
   Glycerol 3-phosphate + NAD+ ⇌ Dihydroxyacetone phosphate + H+ + NADH  (cytosol)
   Genes: WP_029003688.1 or WP_029004044.1

64. Glycerophosphodiester phosphodiesterase (Glycerophosphoethanolamine) (GPDDA2), EC 3.1.4.46
   Sn-Glycero-3-phosphoethanolamine + H2O → Ethanolamine + Glycerol 3-phosphate + H+  (cytosol)
   Genes: WP_029002339.1

65. Lysophospholipase L2 (2-acylglycerophosphoglycerol, n-C14:0) (LPLIPAL2G140)
   2-Acyl-sn-glycero-3-phosphoglycerol (n-C14:0) + H2O → Glycerophosphoglycerol + H+ + Tetradecanoate (n-C14:0)  (cytosol)
   Genes: WP_029004130.1

66. Glycerophosphodiester phosphodiesterase (Glycerophosphoglycerol) (GPDDA4), EC 3.1.4.46
   Glycerophosphoglycerol + H2O → Glycerol + Glycerol 3-phosphate + H+  (cytosol)

67. Phosphatidylglycerol phosphate phosphatase (periplasm, n-C14:0) (PGPP120pp), EC 3.1.3.27
   H2O + Phosphatidylglycerophosphate (didodecanoyl, n-C12:0) → Phosphatidylglycerol (didodecanoyl, n-C12:0) + Phosphate  (periplasm)

68. Phospholipase A1 (phosphatidylglycerol, n-C12:0) (periplasm) (PLIPA1G120pp)
   H2O + Phosphatidylglycerol (didodecanoyl, n-C12:0) → 2-Acyl-sn-glycero-3-phosphoglycerol (n-C12:0) + Dodecanoate (n-C12:0) + H+  (periplasm)

69. Phospholipase A2 (phosphatidylglycerol, n-C12:0) (periplasm) (PLIPA2G120pp)
   H2O + Phosphatidylglycerol (didodecanoyl, n-C12:0) → 1-Acyl-sn-glycero-3-phosphoglycerol (n-C12:0) + Dodecanoate (n-C12:0) + H+  (periplasm)

70. Lysophospholipase L1 (2-acylglycerophosphoglycerol, n-C12:0) (periplasm) (LPLIPAL1G120pp)
   1-Acyl-sn-glycero-3-phosphoglycerol (n-C12:0) + H2O → Dodecanoate (n-C12:0) + Glycerophosphoglycerol + H+  (periplasm)
   Genes: WP_084539939.1

71. Phosphatidylglycerol phosphate phosphatase (periplasm, n-C14:0) (PGPP140pp)
   H2O + Phosphatidylglycerophosphate (ditetradecanoyl, n-C14:0) → Phosphatidylglycerol (ditetradecanoyl, n-C14:0) + Phosphate  (periplasm)

72. Phospholipase A1 (phosphatidylglycerol, n-C14:0) (periplasm) (PLIPA1G140pp)
   H2O + Phosphatidylglycerol (ditetradecanoyl, n-C14:0) → 2-Acyl-sn-glycero-3-phosphoglycerol (n-C14:0) + H+ + Tetradecanoate (n-C14:0)  (periplasm)

73. Phosphatidylglycerol phosphate phosphatase (periplasm, n-C14:1) (PGPP141pp)
   H2O + Phosphatidylglycerophosphate (ditetradec-7-enoyl, n-C14:1) → Phosphatidylglycerol (ditetradec-7-enoyl, n-C14:1) + Phosphate  (periplasm)

74. Phospholipase A1 (phosphatidylglycerol, n-C14:1) (periplasm) (PLIPA1G141pp)
   H2O + Phosphatidylglycerol (ditetradec-7-enoyl, n-C14:1) → 2-Acyl-sn-glycero-3-phosphoglycerol (n-C14:1) + H+ + Tetradecenoate (n-C14:1)  (periplasm)

75. Phospholipase A2 (phosphatidylglycerol, n-C14:1) (periplasm) (PLIPA2G141pp)
   H2O + Phosphatidylglycerol (ditetradec-7-enoyl, n-C14:1) → 1-Acyl-sn-glycero-3-phosphoglycerol (n-C14:1) + H+ + Tetradecenoate (n-C14:1)  (periplasm)

76. Lysophospholipase L1 (2-acylglycerophosphoglycerol, n-C14:1) (periplasm) (LPLIPAL1G141pp)
   1-Acyl-sn-glycero-3-phosphoglycerol (n-C14:1) + H2O → Glycerophosphoglycerol + H+ + Tetradecenoate (n-C14:1)  (periplasm)
   Genes: WP_084539939.1

77. Phosphatidylglycerol phosphate phosphatase (periplasm, n-C16:0) (PGPP160pp), EC 3.1.3.27
   H2O + Phosphatidylglycerophosphate (dihexadecanoyl, n-C16:0) → Phosphatidylglycerol (dihexadecanoyl, n-C16:0) + Phosphate  (periplasm)

78. Phospholipase A1 (phosphatidylglycerol, n-C16:0) (periplasm) (PLIPA1G160pp)
   H2O + Phosphatidylglycerol (dihexadecanoyl, n-C16:0) → 2-Acyl-sn-glycero-3-phosphoglycerol (n-C16:0) + H+ + Hexadecanoate (n-C16:0)  (periplasm)

79. Phospholipase A2 (phosphatidylglycerol, n-C16:0) (periplasm) (PLIPA2G160pp)
   H2O + Phosphatidylglycerol (dihexadecanoyl, n-C16:0) → 1-Acyl-sn-glycero-3-phosphoglycerol (n-C16:0) + H+ + Hexadecanoate (n-C16:0)  (periplasm)

80. Lysophospholipase L1 (2-acylglycerophosphoglycerol, n-C16:0) (periplasm) (LPLIPAL1G160pp)
   1-Acyl-sn-glycero-3-phosphoglycerol (n-C16:0) + H2O → Glycerophosphoglycerol + H+ + Hexadecanoate (n-C16:0)  (periplasm)
   Genes: WP_084539939.1

81. Phosphatidylglycerol phosphate phosphatase (periplasm, n-C16:1) (PGPP161pp), EC 3.1.3.27
   H2O + Phosphatidylglycerophosphate (dihexadec-9-enoyl, n-C16:1) → Phosphatidylglycerol (dihexadec-9-enoyl, n-C16:1) + Phosphate  (periplasm)

82. Phospholipase A1 (phosphatidylglycerol, n-C16:1) (periplasm) (PLIPA1G161pp)
   H2O + Phosphatidylglycerol (dihexadec-9-enoyl, n-C16:1) → 2-Acyl-sn-glycero-3-phosphoglycerol (n-C16:1) + H+ + Hexadecenoate (n-C16:1)  (periplasm)

83. Phospholipase A2 (phosphatidylglycerol, n-C16:1) (periplasm) (PLIPA2G161pp)
   H2O + Phosphatidylglycerol (dihexadec-9-enoyl, n-C16:1) → 1-Acyl-sn-glycero-3-phosphoglycerol (n-C16:1) + H+ + Hexadecenoate (n-C16:1)  (periplasm)

84. Lysophospholipase L1 (2-acylglycerophosphoglycerol, n-C16:1) (periplasm) (LPLIPAL1G161pp)
   1-Acyl-sn-glycero-3-phosphoglycerol (n-C16:1) + H2O → Glycerophosphoglycerol + H+ + Hexadecenoate (n-C16:1)  (periplasm)
   Genes: WP_084539939.1

85. Phosphatidylglycerol phosphate phosphatase (periplasm, n-C18:0) (PGPP180pp), EC 3.1.3.27
   H2O + Phosphatidylglycerophosphate (dioctadecanoyl, n-C18:0) → Phosphatidylglycerol (dioctadecanoyl, n-C18:0) + Phosphate  (periplasm)

86. Phospholipase A1 (phosphatidylglycerol, n-C18:0) (periplasm) (PLIPA1G180pp)
   H2O + Phosphatidylglycerol (dioctadecanoyl, n-C18:0) → 2-Acyl-sn-glycero-3-phosphoglycerol (n-C18:0) + H+ + Octadecanoate (n-C18:0)  (periplasm)

87. Phospholipase A2 (phosphatidylglycerol, n-C18:0) (periplasm) (PLIPA2G180pp)
   H2O + Phosphatidylglycerol (dioctadecanoyl, n-C18:0) → 1-Acyl-sn-glycero-3-phosphoglycerol (n-C18:0) + H+ + Octadecanoate (n-C18:0)  (periplasm)

88. Lysophospholipase L1 (2-acylglycerophosphoglycerol, n-C18:0) (periplasm) (LPLIPAL1G180pp)
   1-Acyl-sn-glycero-3-phosphoglycerol (n-C18:0) + H2O → Glycerophosphoglycerol + H+ + Octadecanoate (n-C18:0)  (periplasm)
   Genes: WP_084539939.1

89. Phosphatidylglycerol phosphate phosphatase (periplasm, n-C18:1) (PGPP181pp), EC 3.1.3.27
   H2O + Phosphatidylglycerophosphate (dioctadec-11-enoyl, n-C18:1) → Phosphatidylglycerol (dioctadec-11-enoyl, n-C18:1) + Phosphate  (periplasm)

90. Phospholipase A1 (phosphatidylglycerol, n-C18:1) (periplasm) (PLIPA1G181pp)
   H2O + Phosphatidylglycerol (dioctadec-11-enoyl, n-C18:1) → 2-Acyl-sn-glycero-3-phosphoglycerol (n-C18:1) + H+ + Octadecenoate (n-C18:1)  (periplasm)

91. Phospholipase A2 (phosphatidylglycerol, n-C18:1) (periplasm) (PLIPA2G181pp)
   H2O + Phosphatidylglycerol (dioctadec-11-enoyl, n-C18:1) → 1-Acyl-sn-glycero-3-phosphoglycerol (n-C18:1) + H+ + Octadecenoate (n-C18:1)  (periplasm)

92. Lysophospholipase L1 (2-acylglycerophosphoglycerol, n-C18:1) (periplasm) (LPLIPAL1G181pp)
   1-Acyl-sn-glycero-3-phosphoglycerol (n-C18:1) + H2O → Glycerophosphoglycerol + H+ + Octadecenoate (n-C18:1)  (periplasm)
   Genes: WP_084539939.1

93. Phospholipase A1 (phosphatidylethanolamine, n-C14:1) (periplasm) (PLIPA1E141pp)
   H2O + Phosphatidylethanolamine (ditetradec-7-enoyl, n-C14:1) → 2-Acyl-sn-glycero-3-phosphoethanolamine (n-C14:1) + H+ + Tetradecenoate (n-C14:1)  (periplasm)

94. Phospholipase A1 (phosphatidylethanolamine, n-C16:1) (periplasm) (PLIPA1E161pp)
   H2O + Phosphatidylethanolamine (dihexadec-9enoyl, n-C16:1) → 2-Acyl-sn-glycero-3-phosphoethanolamine (n-C16:1) + H+ + Hexadecenoate (n-C16:1)  (periplasm)

95. Phospholipase A2 (phosphatidate, n-C12:0) (periplasm) (PLIPA2A120pp), EC 3.1.1.4
   H2O + 1,2-didodecanoyl-sn-glycerol 3-phosphate → 1-dodecanoyl-sn-glycerol 3-phosphate + Dodecanoate (n-C12:0) + H+  (periplasm)

96. Lysophospholipase L1 (2-acylglycerophosphotidate, n-C12:0) (periplasm) (LPLIPAL1A120pp), EC 3.1.1.5
   1-dodecanoyl-sn-glycerol 3-phosphate + H2O → Dodecanoate (n-C12:0) + Glycerol 3-phosphate + H+  (periplasm)
   Genes: WP_084539939.1

97. Phospholipase A2 (phosphatidate, n-C14:0) (periplasm) (PLIPA2A140pp), EC 3.1.1.4
   H2O + 1,2-ditetradecanoyl-sn-glycerol 3-phosphate → 1-tetradecanoyl-sn-glycerol 3-phosphate + H+ + Tetradecanoate (n-C14:0)  (periplasm)

98. Lysophospholipase L1 (2-acylglycerophosphotidate, n-C14:0) (periplasm) (LPLIPAL1A140pp), EC 3.1.1.5
   1-tetradecanoyl-sn-glycerol 3-phosphate + H2O → Glycerol 3-phosphate + H+ + Tetradecanoate (n-C14:0)  (periplasm)
   Genes: WP_084539939.1

99. Phospholipase A2 (phosphatidate, n-C14:1) (periplasm) (PLIPA2A141pp), EC 3.1.1.4
   H2O + 1,2-ditetradec-7-enoyl-sn-glycerol 3-phosphate → 1-tetradec-7-enoyl-sn-glycerol 3-phosphate + H+ + Tetradecenoate (n-C14:1)  (periplasm)

100. Lysophospholipase L1 (2-acylglycerophosphotidate, n-C14:1) (periplasm) (LPLIPAL1A141pp), EC 3.1.1.5
   1-tetradec-7-enoyl-sn-glycerol 3-phosphate + H2O → Glycerol 3-phosphate + H+ + Tetradecenoate (n-C14:1)  (periplasm)
   Genes: WP_084539939.1

101. Phospholipase A2 (phosphatidate, n-C16:0) (periplasm) (PLIPA2A160pp), EC 3.1.1.4
   H2O + 1,2-dihexadecanoyl-sn-glycerol 3-phosphate → 1-hexadecanoyl-sn-glycerol 3-phosphate + H+ + Hexadecanoate (n-C16:0)  (periplasm)

102. Lysophospholipase L1 (2-acylglycerophosphotidate, n-C16:0) (periplasm) (LPLIPAL1A160pp), EC 3.1.1.5
   1-hexadecanoyl-sn-glycerol 3-phosphate + H2O → Glycerol 3-phosphate + H+ + Hexadecanoate (n-C16:0)  (periplasm)
   Genes: WP_084539939.1

103. Phospholipase A2 (phosphatidate, n-C16:1) (periplasm) (PLIPA2A161pp)
   H2O + 1,2-dihexadec-9-enoyl-sn-glycerol 3-phosphate → 1-hexadec-9-enoyl-sn-glycerol 3-phosphate + H+ + Hexadecenoate (n-C16:1)  (periplasm)

104. Lysophospholipase L1 (2-acylglycerophosphotidate, n-C16:1) (periplasm) (LPLIPAL1A161pp)
   1-hexadec-9-enoyl-sn-glycerol 3-phosphate + H2O → Glycerol 3-phosphate + H+ + Hexadecenoate (n-C16:1)  (periplasm)
   Genes: WP_084539939.1

105. Phospholipase A2 (phosphatidate, n-C18:0) (periplasm) (PLIPA2A180pp), EC 3.1.1.4
   H2O + 1,2-dioctadecanoyl-sn-glycerol 3-phosphate → 1-octadecanoyl-sn-glycerol 3-phosphate + H+ + Octadecanoate (n-C18:0)  (periplasm)

106. Lysophospholipase L1 (2-acylglycerophosphotidate, n-C18:0) (periplasm) (LPLIPAL1A180pp), EC 3.1.1.5
   1-octadecanoyl-sn-glycerol 3-phosphate + H2O → Glycerol 3-phosphate + H+ + Octadecanoate (n-C18:0)  (periplasm)
   Genes: WP_084539939.1

107. Phospholipase A2 (phosphatidate, n-C18:1) (periplasm) (PLIPA2A181pp)
   H2O + 1,2-dioctadec-11-enoyl-sn-glycerol 3-phosphate → 1-octadec-11-enoyl-sn-glycerol 3-phosphate + H+ + Octadecenoate (n-C18:1)  (periplasm)

108. Lysophospholipase L1 (2-acylglycerophosphotidate, n-C18:1) (periplasm) (LPLIPAL1A181pp)
   1-octadec-11-enoyl-sn-glycerol 3-phosphate + H2O → Glycerol 3-phosphate + H+ + Octadecenoate (n-C18:1)  (periplasm)
   Genes: WP_084539939.1

109. Phospholipase A2 (phosphatidylethanolamine, n-C12:0) (periplasm) (PLIPA2E120pp)
   H2O + Phosphatidylethanolamine (didodecanoyl, n-C12:0) → 1-Acyl-sn-glycero-3-phosphoethanolamine (n-C12:0) + Dodecanoate (n-C12:0) + H+  (periplasm)

110. Lysophospholipase L1 (2-acylglycerophosphoethanolamine, n-C12:0) (periplasm) (LPLIPAL1E120pp)
   1-Acyl-sn-glycero-3-phosphoethanolamine (n-C12:0) + H2O → Dodecanoate (n-C12:0) + Sn-Glycero-3-phosphoethanolamine + H+  (periplasm)
   Genes: WP_084539939.1

111. Phospholipase A2 (phosphatidylethanolamine, n-C14:0) (periplasm) (PLIPA2E140pp)
   H2O + Phosphatidylethanolamine (ditetradecanoyl, n-C14:0) → 1-Acyl-sn-glycero-3-phosphoethanolamine (n-C14:0) + H+ + Tetradecanoate (n-C14:0)  (periplasm)

112. Lysophospholipase L1 (2-acylglycerophosphoethanolamine, n-C14:0) (periplasm) (LPLIPAL1E140pp)
   1-Acyl-sn-glycero-3-phosphoethanolamine (n-C14:0) + H2O → Sn-Glycero-3-phosphoethanolamine + H+ + Tetradecanoate (n-C14:0)  (periplasm)
   Genes: WP_084539939.1

113. Phospholipase A2 (phosphatidylethanolamine, n-C16:0) (periplasm) (PLIPA2E160pp)
   H2O + Phosphatidylethanolamine (dihexadecanoyl, n-C16:0) → 1-Acyl-sn-glycero-3-phosphoethanolamine (n-C16:0) + H+ + Hexadecanoate (n-C16:0)  (periplasm)

114. Lysophospholipase L1 (2-acylglycerophosphoethanolamine, n-C16:0) (periplasm) (LPLIPAL1E160pp)
   1-Acyl-sn-glycero-3-phosphoethanolamine (n-C16:0) + H2O → Sn-Glycero-3-phosphoethanolamine + H+ + Hexadecanoate (n-C16:0)  (periplasm)
   Genes: WP_084539939.1

115. Phospholipase A2 (phosphatidylethanolamine, n-C18:0) (periplasm) (PLIPA2E180pp)
   H2O + Phosphatidylethanolamine (dioctadecanoyl, n-C18:0) → 1-Acyl-sn-glycero-3-phosphoethanolamine (n-C18:0) + H+ + Octadecanoate (n-C18:0)  (periplasm)

116. Lysophospholipase L1 (2-acylglycerophosphoethanolamine, n-C18:0) (periplasm) (LPLIPAL1E180pp)
   1-Acyl-sn-glycero-3-phosphoethanolamine (n-C18:0) + H2O → Sn-Glycero-3-phosphoethanolamine + H+ + Octadecanoate (n-C18:0)  (periplasm)
   Genes: WP_084539939.1

117. Phospholipase A2 (phosphatidylethanolamine, n-C18:1) (periplasm) (PLIPA2E181pp)
   H2O + Phosphatidylethanolamine (dioctadec-11-enoyl, n-C18:1) → 1-Acyl-sn-glycero-3-phosphoethanolamine (n-C18:1) + H+ + Octadecenoate (n-C18:1)  (periplasm)

118. Lysophospholipase L1 (2-acylglycerophosphoethanolamine, n-C18:1) (periplasm) (LPLIPAL1E181pp)
   1-Acyl-sn-glycero-3-phosphoethanolamine (n-C18:1) + H2O → Sn-Glycero-3-phosphoethanolamine + H+ + Octadecenoate (n-C18:1)  (periplasm)
   Genes: WP_084539939.1

Genes: WP_035716530.1, WP_029002365.1, WP_029003376.1, WP_035715337.1, WP_029002342.1, WP_035715784.1, WP_029003688.1, WP_029004044.1, WP_029002339.1, WP_084539939.1, WP_029004130.1, WP_029004971.1, WP_029005652.1, WP_029002846.1, WP_029002845.1